A KEGG organism pathway
Organism: Afipia carboxydohydrogena (Prokaryotes > Bacteria > Alphaproteobacteria > Afipia)
Derived from the reference map by orthology, which does not show that the pathway is active here.

Reaction sequence 1
(1) Phosphatidylethanolamine => Phosphatidyl-N-methylethanolamine. S-Adenosyl-L-methionine + Phosphatidylethanolamine <=> S-Adenosyl-L-homocysteine + Phosphatidyl-N-methylethanolamine (R02056, EC 2.1.1.17). Catalysed by phosphatidylethanolamine/phosphatidyl-N-methylethanolamine N-methyltransferase: AFIC_000162, AFIC_000932.
(2) Phosphatidyl-N-methylethanolamine => Phosphatidyl-N-dimethylethanolamine. S-Adenosyl-L-methionine + Phosphatidyl-N-methylethanolamine <=> S-Adenosyl-L-homocysteine + Phosphatidyl-N-dimethylethanolamine (R03424, EC 2.1.1.71). Catalysed by phosphatidylethanolamine/phosphatidyl-N-methylethanolamine N-methyltransferase: AFIC_000162, AFIC_000932.
(3) Phosphatidyl-N-dimethylethanolamine => Phosphatidylcholine. S-Adenosyl-L-methionine + Phosphatidyl-N-dimethylethanolamine <=> S-Adenosyl-L-homocysteine + Phosphatidylcholine (R01320, EC 2.1.1.71). Catalysed by phosphatidylethanolamine/phosphatidyl-N-methylethanolamine N-methyltransferase: AFIC_000162, AFIC_000932.

Reaction sequence 2
(1) Phosphatidate => CDP-diacylglycerol. CTP + Phosphatidate <=> Diphosphate + CDP-diacylglycerol (R01799, EC 2.7.7.41). Catalysed by phosphatidate cytidylyltransferase: AFIC_001586.
(2) CDP-diacylglycerol => Phosphatidylserine. CDP-diacylglycerol + L-Serine <=> CMP + Phosphatidylserine (R01800, EC 2.7.8.8). Catalysed by CDP-diacylglycerol---serine O-phosphatidyltransferase: AFIC_001990.
(3) Phosphatidylserine => Phosphatidylethanolamine. Phosphatidylserine <=> Phosphatidylethanolamine + CO2 (R02055, EC 4.1.1.65). Catalysed by phosphatidylserine decarboxylase: AFIC_001991.

Further reactions
* 1,2-Diacyl-sn-glycerol => Phosphatidate. ATP + 1,2-Diacyl-sn-glycerol <=> ADP + Phosphatidate (R02240, EC 2.7.1.107). Catalysed by diacylglycerol kinase (ATP): AFIC_002001.
* sn-Glycerol 3-phosphate <=> Glycerone phosphate. sn-Glycerol 3-phosphate + NAD+ <=> Glycerone phosphate + NADH + H+ (R00842, EC 1.1.1.94). Catalysed by glycerol-3-phosphate dehydrogenase (NAD(P)+): AFIC_000247.
* 1-Acyl-sn-glycerol 3-phosphate => Phosphatidate. Phosphatidate + CoA <=> 1-Acyl-sn-glycerol 3-phosphate + Acyl-CoA (R02241, EC 2.3.1.51). Catalysed by 1-acyl-sn-glycerol-3-phosphate acyltransferase: AFIC_000686.
* sn-Glycerol 3-phosphate <=> Glycerone phosphate. sn-Glycerol 3-phosphate + NADP+ <=> Glycerone phosphate + NADPH + H+ (R00844, EC 1.1.1.94). Catalysed by glycerol-3-phosphate dehydrogenase (NAD(P)+): AFIC_000247.
* sn-Glycerol 3-phosphate <=> Glycerone phosphate. sn-Glycerol 3-phosphate + FAD <=> Glycerone phosphate + FADH2 (R00848, EC 1.1.5.3). Catalysed by glycerol-3-phosphate dehydrogenase: glpD (AFIC_002162).
* sn-Glycerol 3-phosphate => 1-Acyl-sn-glycerol 3-phosphate. Acyl phosphate + sn-Glycerol 3-phosphate <=> 1-Acyl-sn-glycerol 3-phosphate + Orthophosphate (R12241, EC 2.3.1.275). Catalysed by acyl phosphate:glycerol-3-phosphate acyltransferase: plsY (AFIC_001434).
* CDP-diacylglycerol => Phosphatidylglycerophosphate. CDP-diacylglycerol + sn-Glycerol 3-phosphate <=> CMP + Phosphatidylglycerophosphate (R01801, EC 2.7.8.5). Catalysed by CDP-diacylglycerol---glycerol-3-phosphate 3-phosphatidyltransferase: pgsA (AFIC_002751).
* CDP-diacylglycerol + Phosphatidylglycerol => Cardiolipin. Phosphatidylglycerol + CDP-diacylglycerol <=> Cardiolipin + CMP (R02030, EC 2.7.8.41). Catalysed by cardiolipin synthase (CMP-forming): AFIC_001886.
* CDP-diacylglycerol => Phosphatidylcholine. CDP-diacylglycerol + Choline <=> CMP + Phosphatidylcholine (R05794, EC 2.7.8.24). Catalysed by phosphatidylcholine synthase: AFIC_001700.

Other genes on the map
* AFIC_000748: alpha/beta hydrolase [K01048; EC 3.1.1.5]

The pathway described above: Glycerophospholipid metabolism - Afipia carboxydohydrogena
KEGG pathway pcax00564
Class: Metabolism > Lipid metabolism

Modules complete in this genome
* Phosphatidylcholine (PC) biosynthesis, PE => PC (M00091)
* Phosphatidylethanolamine (PE) biosynthesis, PA => PS => PE (M00093)
